Cofactor biosyntheses

Organism: Saccharum spontaneum
Source: Plant Reactome R-SSP-2867929

Inferred computationally, by protein orthology, from the curated rice pathway; names of forms and residue numbers follow that pathway's proteins.

Part of: Metabolism and regulation
Child pathways:
- Ascorbate biosynthesis
- Biotin biosynthesis II
- Chlorophyll a biosynthesis I
- Chlorophyll a biosynthesis II
- Chlorophyll cycle
- Flavin biosynthesis
- Folate polyglutamylation I
- Folate polyglutamylation II
- Gamma-glutamyl cycle
- Glutathione biosynthesis
- Glutathione redox reactions I
- Glutathione redox reactions II
- Methylerythritol phosphate pathway
- NAD biosynthesis I (from aspartate)
- Pantothenate and coenzyme A biosynthesis III
- Pantothenate biosynthesis I
- Pantothenate biosynthesis II
- Pantothenate biosynthesis III
- Phylloquinone biosynthesis
- Pyridoxal 5'-phosphate biosynthesis
- Pyridoxal 5'-phosphate salvage pathway
- Pyridoxamine anabolism
- Tetrahydrofolate biosynthesis I
- Tetrahydrofolate biosynthesis II
- Tetrapyrrole biosynthesis I
- Thiamine biosynthesis
- Vitamin E biosynthesis

Members (sub-pathways included) (164): Sspon.01G0000340-1A, Sspon.01G0000340-2C, Sspon.01G0000640-2B, Sspon.01G0000640-3C, Sspon.01G0000900-1A, Sspon.01G0000900-2B, Sspon.01G0000900-3D, Sspon.01G0001020-1A, Sspon.01G0001020-2B, Sspon.01G0001480-2B, Sspon.01G0001840-4D, Sspon.01G0003500-1A, Sspon.01G0003500-1P, Sspon.01G0003500-2B, Sspon.01G0005650-3D, Sspon.01G0009250-2B, Sspon.01G0013910-1A, Sspon.01G0013910-2B, Sspon.01G0013910-3C, Sspon.01G0013910-4D, Sspon.01G0016730-1A, Sspon.01G0016730-2B, Sspon.01G0016730-3C, Sspon.01G0016730-4D, Sspon.01G0017070-1A, Sspon.01G0017070-2D, Sspon.01G0018000-2C, Sspon.01G0018000-3D, Sspon.01G0020510-4D, Sspon.01G0020910-1A, Sspon.01G0020910-4D, Sspon.01G0022670-1A, Sspon.01G0022670-2B, Sspon.01G0022670-3C, Sspon.01G0022670-4D, Sspon.01G0024190-1P, Sspon.01G0024190-3C, Sspon.01G0026110-2B, Sspon.01G0030310-1A, Sspon.01G0030310-2B, Sspon.01G0033040-1A, Sspon.01G0033040-1P, Sspon.01G0033040-2D, Sspon.01G0033120-1A, Sspon.01G0033120-2D, Sspon.01G0035110-1B, Sspon.01G0035110-2C, Sspon.01G0039510-1B, Sspon.01G0043650-1B, Sspon.01G0046630-1B, Sspon.01G0046630-2D, Sspon.02G0003370-2B, Sspon.02G0008860-1A, Sspon.02G0009300-1A, Sspon.02G0009300-2C, Sspon.02G0010890-1P, Sspon.02G0010890-2P, Sspon.02G0010890-3C, Sspon.02G0010890-3P, Sspon.02G0010890-4D, Sspon.02G0016020-2B, Sspon.02G0016020-3C, Sspon.02G0020200-1A, Sspon.02G0020200-3C, Sspon.02G0023070-1A, Sspon.02G0023070-2B, Sspon.02G0030090-1T, Sspon.02G0030090-4D, Sspon.02G0030510-1A, Sspon.02G0035930-1B, Sspon.02G0044120-1B, Sspon.03G0015410-1T, Sspon.03G0015410-2B, Sspon.03G0015410-3C, Sspon.03G0018420-2C, Sspon.03G0018420-3D, Sspon.03G0019460-1A, Sspon.03G0019460-2B, Sspon.03G0019460-3C, Sspon.03G0024460-1P, Sspon.03G0024460-3C, Sspon.03G0024460-4D, Sspon.03G0024500-1A, Sspon.03G0024500-2C, Sspon.03G0027670-1B, Sspon.03G0027670-2C, Sspon.03G0031980-1B, Sspon.03G0031980-2C, Sspon.03G0031980-3D, Sspon.04G0003530-1A, Sspon.04G0003530-2C, Sspon.04G0003530-2P, Sspon.04G0003530-3D, Sspon.04G0005550-1A, Sspon.04G0008730-1A, Sspon.04G0010000-1P, Sspon.04G0010000-2D, Sspon.04G0018200-2B, Sspon.04G0018360-1P, Sspon.04G0021790-1B, Sspon.04G0021790-1P, Sspon.04G0021790-2C, Sspon.04G0021790-3D, Sspon.04G0023800-2C, Sspon.04G0028640-1B, Sspon.04G0028640-2C, Sspon.04G0028640-3D, Sspon.04G0033300-1C, Sspon.05G0000480-1A, Sspon.05G0005600-1T, Sspon.05G0005600-2B, Sspon.05G0005600-3D, Sspon.05G0011260-1A, Sspon.05G0011260-3C, Sspon.05G0013140-1A, Sspon.05G0015030-1A, Sspon.05G0015030-2B, Sspon.05G0015030-3D, Sspon.05G0015830-1A, Sspon.05G0015830-2D, Sspon.05G0019790-2B, Sspon.05G0019790-3C, Sspon.05G0019790-4D, Sspon.05G0024570-1B, Sspon.05G0024570-2C, Sspon.05G0032060-2D, Sspon.05G0032080-1C, Sspon.05G0036910-1D, Sspon.06G0003330-1P, Sspon.06G0003330-2B, Sspon.06G0003330-4D, Sspon.06G0009260-2B, Sspon.06G0009260-4D, Sspon.06G0017260-1A, Sspon.06G0017790-2C, Sspon.06G0025180-1B, Sspon.06G0034840-1D, Sspon.07G0004210-1A, Sspon.07G0004210-2B, Sspon.07G0005200-1A, Sspon.07G0005850-1A, Sspon.07G0005850-1P, Sspon.07G0005850-3D, Sspon.07G0005850-3P, Sspon.07G0010040-4D, Sspon.07G0014260-1A, Sspon.07G0017650-2B, Sspon.07G0020190-3C, Sspon.07G0020190-4D, Sspon.07G0022590-1B, Sspon.07G0022590-1T, Sspon.07G0022590-2D, Sspon.07G0029750-1B, Sspon.07G0030550-1C, Sspon.07G0035580-1D, Sspon.07G0037630-1D, Sspon.08G0001950-2B, Sspon.08G0001950-4D, Sspon.08G0008980-2B, Sspon.08G0008980-4D, Sspon.08G0012730-1A, Sspon.08G0015440-1A, Sspon.08G0019220-1B, Sspon.08G0019220-2C